A KEGG organism pathway
Organism: Anneissia japonica (feather star) (Eukaryotes > Animals > other Deuterostomes > Echinoderms)
Derived from the reference map by orthology, which does not show that the pathway is active here.

## Interactions and regulation (reference wiring, genes placed by orthology)
- Key: -> activation, -| inhibition, => induced expression, =| repressed expression, --- binding, -+- dissociation, ..> indirect effect, -/- lost interaction, ... state change.
- 117108731 [SEC13]/117125076 [SEC31] --- 117104403 [SEC23]/117103037 [SEC24]/117122868 [SEC24]; 117122858 [SAR1]
- 117113098 [ERO1LB] -> 117101752 [PDIA4]/117122023 [PDIA6]/117120131 [TXNDC5]
- 117105294 [BCAP31] --- the complex of 117106565 [SSR1] group (117106565 [SSR1], 117109864 [SSR2], 117110234 [SSR3], 117114434 [SSR4]) + 117114432 [SEC61A]/117125535 [SEC61B]
- 117105084 [SVIP] -| 117112655 [UBXN1_4]/117108072 [UBXN6]; 117109762 [NPLOC4]
- 117105084 [SVIP] --- 117100185 [VCP]/117100188 [VCP]/117120227 [VCP]
- 117112655 [UBXN1_4]/117108072 [UBXN6] --- 117100185 [VCP]/117100188 [VCP]/117120227 [VCP]
- 117109762 [NPLOC4] --- 117100185 [VCP]/117100188 [VCP]/117120227 [VCP]; 117123011 [UFD1]
- 117100424 [MAP2K7] -> 117106433 [JNK]

## Genes
- 117114432: protein transport protein Sec61 subunit alpha-like 1 [K10956]
- 117125535: protein transport protein Sec61 subunit beta-like [K09481]
- 117109413: translocation protein SEC62-like [K12275]
- 117113414: translocation protein SEC63 homolog [K09540]
- 117105740: dolichyl-diphosphooligosaccharide--protein glycosyltransferase subunit 1-like [K12666]
- 117114150: dolichyl-diphosphooligosaccharide--protein glycosyltransferase 48 kDa subunit-like [K12670]
- 117114796: LOW QUALITY PROTEIN: dolichyl-diphosphooligosaccharide--protein glycosyltransferase 48 kDa subunit-like [K12670]
- 117117678: dolichyl-diphosphooligosaccharide--protein glycosyltransferase 48 kDa subunit-like [K12670]
- 117119929: dolichyl-diphosphooligosaccharide--protein glycosyltransferase 48 kDa subunit-like [K12670]
- 117103082: dolichyl-diphosphooligosaccharide--protein glycosyltransferase subunit STT3A-like [K07151; EC 2.4.99.18]
- 117104034: dolichyl-diphosphooligosaccharide--protein glycosyltransferase subunit STT3B-like [K07151; EC 2.4.99.18]
- 117112416: tumor suppressor candidate 3-like [K19478]
- 117108341: tumor suppressor candidate 3-like [K19478]
- 117105253: oligosaccharyltransferase complex subunit ostc-like [K26501]
- 117107715: mannosyl-oligosaccharide glucosidase-like isoform X1 [K01228; EC 3.2.1.106]
- 117108376: hypoxia up-regulated protein 1-like [K09486]
- 117102702: endoplasmic reticulum chaperone BiP-like [K09490; EC 5.6.1.10]
- 117107315: dnaJ homolog subfamily B member 11-like [K09517]
- 117124761: dnaJ homolog subfamily C member 3-like [K09523]
- 117104994: dnaJ homolog subfamily C member 10-like [K09530; EC 1.8.4.-]
- 117116193: endoplasmin-like [K09487]
- 117123095: neutral alpha-glucosidase AB-like isoform X1 [K05546; EC 3.2.1.207]
- 117100169: glucosidase 2 subunit beta-like [K08288]
- 117108129: calnexin-like [K08054]
- 117119774: protein disulfide-isomerase A3-like [K08056; EC 5.3.4.1]
- 117115445: calreticulin-like [K08057]
- 117121621: calreticulin-like [K08057]
- 117113404: mannosyl-oligosaccharide 1,2-alpha-mannosidase IA-like [K01230; EC 3.2.1.113]
- 117105146: endoplasmic reticulum mannosyl-oligosaccharide 1,2-alpha-mannosidase-like isoform X1 [K23741; EC 3.2.1.209]
- 117121354: vesicular integral-membrane protein VIP36-like [K10082]
- 117110768: protein ERGIC-53-like [K10080]
- 117122858: GTP-binding protein SAR1b-like isoform X1 [K07953; EC 3.6.5.-]
- 117108731: protein SEC13 homolog [K14004]
- 117125076: protein transport protein Sec31A-like [K14005]
- 117104403: protein transport protein Sec23A-like isoform X1 [K14006]
- 117103037: protein transport protein Sec24C-like [K14007]
- 117122868: protein transport protein Sec24A-like [K14007]
- 117106719: UDP-glucose:glycoprotein glucosyltransferase 1-like isoform X1 [K11718; EC 2.4.1.-]
- 117119618: ER degradation-enhancing alpha-mannosidase-like protein 1 [K10084]
- 117118990: ER degradation-enhancing alpha-mannosidase-like protein 2 [K10085]
- 117099867: ER degradation-enhancing alpha-mannosidase-like protein 3 isoform X1 [K10086]
- 117101752: protein disulfide-isomerase A4-like [K09582; EC 5.3.4.1]
- 117122023: protein disulfide-isomerase A6 homolog isoform X1 [K09584; EC 5.3.4.1]
- 117120131: thioredoxin domain-containing protein 5-like [K13984; EC 5.3.4.1]
- 117113098: ERO1-like protein alpha isoform X1 [K10976; EC 1.8.4.-]
- 117107721: endoplasmic reticulum lectin 1-like isoform X1 [K14008]
- 117106565: translocon-associated protein subunit alpha-like [K13249]
- 117109864: translocon-associated protein subunit beta-like [K13250]
- 117110234: translocon-associated protein subunit gamma-like [K13251]
- 117114434: translocon-associated protein subunit delta-like [K04571]
- 117105294: B-cell receptor-associated protein 31-like [K14009]
- 117120709: translocating chain-associated membrane protein 1-like isoform X1 [K14010]
- 117100689: derlin-1-like [K11519]
- 117124508: derlin-2-like [K13989]
- 117112655: UBX domain-containing protein 1-A-like [K24348]
- 117108072: UBX domain-containing protein 6-like [K14011]
- 117105084: small VCP/p97-interacting protein-like [K14014]
- 117100185: transitional endoplasmic reticulum ATPase [K13525]
- 117100188: transitional endoplasmic reticulum ATPase-like isoform X1 [K13525]
- 117120227: transitional endoplasmic reticulum ATPase-like [K13525]
- 117109762: nuclear protein localization protein 4 homolog [K14015]
- 117123011: ubiquitin recognition factor in ER-associated degradation protein 1-like [K14016]
- 117111662: heat shock 70 kDa protein IV-like [K03283]
- 117124290: heat shock 70 kDa protein IV-like [K03283]
- 117125048: heat shock cognate 71 kDa protein-like [K03283]
- 117120469: dnaJ homolog subfamily A member 1-like isoform X1 [K09502]
- 117113822: dnaJ homolog subfamily A member 2-like [K09503]
- 117106411: dnaJ homolog subfamily B member 12-like [K09518]
- 117122719: dnaJ homolog subfamily C member 5-like isoform X1 [K09525]
- 117108452: heat shock protein HSP 90-alpha-like [K04079]
- 117108379: BAG family molecular chaperone regulator 1-like [K09555]
- 117108255: hsp70-binding protein 1-like [K09562]
- 117101115: phospholipase A-2-activating protein-like [K14018]
- 117106328: UV excision repair protein RAD23 homolog B-like [K10839]
- 117119811: ubiquilin-1-like [K04523]
- 117105126: peptide-N(4)-(N-acetyl-beta- glucosaminyl)asparagine amidase-like [K01456; EC 3.5.1.52]
- 117116084: ataxin-3-like isoform X1 [K11863; EC 3.4.22.-]
- 117107170: ubiquitin conjugation factor E4 B-like [K10597; EC 2.3.2.27]
- 117108521: eukaryotic translation initiation factor 2 subunit 1-like [K03237]
- 117111220: membrane-bound transcription factor site-1 protease-like isoform X1 [K08653; EC 3.4.21.112]
- 117113474: membrane-bound transcription factor site-2 protease-like isoform X1 [K07765; EC 3.4.24.85]
- 117117557: serine/threonine-protein kinase/endoribonuclease ire-1-like [K08852; EC 2.7.11.1, 3.1.26.-]
- 117100424: dual specificity mitogen-activated protein kinase kinase 7-like [K04431; EC 2.7.12.2]
- 117106433: stress-activated protein kinase JNK-like isoform X1 [K04440; EC 2.7.11.24]
- 117117129: E3 ubiquitin-protein ligase MARCH6-like [K10661; EC 2.3.2.27]
- 117100396: ubiquitin-conjugating enzyme E2 J1-like [K10578; EC 2.3.2.23]
- 117106604: ubiquitin-conjugating enzyme E2 J2-like [K04554; EC 2.3.2.23]
- 117106605: ubiquitin-conjugating enzyme E2 J2-like [K04554; EC 2.3.2.23]
- 117105366: ubiquitin-conjugating enzyme E2 G1-like [K10575; EC 2.3.2.23]
- 117103979: ubiquitin-conjugating enzyme E2 G2 [K04555; EC 2.3.2.23]
- 117108798: E3 ubiquitin-protein ligase synoviolin B-like [K10601; EC 2.3.2.27]
- 117104351: E3 ubiquitin-protein ligase RNF185-like [K10666; EC 2.3.2.27]
- 117100642: protein sel-1 homolog 1-like [K14026]
- 117111238: E3 ubiquitin-protein ligase AMFR-like [K10636; EC 2.3.2.36]
- 117102444: E3 ubiquitin-protein ligase CHIP-like isoform X1 [K09561; EC 2.3.2.27]
- 117101251: ubiquitin-conjugating enzyme E2 2 [K06689; EC 2.3.2.23]
- 117101255: ubiquitin-conjugating enzyme E2-17 kDa-like [K06689; EC 2.3.2.23]
- 117109336: E3 ubiquitin-protein ligase parkin-like isoform X1 [K04556; EC 2.3.2.31]
- 117111407: RING-box protein 1 [K03868; EC 2.3.2.32]
- 117110772: cullin-1-like [K03347]
- 117123316: S-phase kinase-associated protein 1 [K03094]

The pathway described above: Protein processing in endoplasmic reticulum - Anneissia japonica (feather star)
KEGG pathway ajc04141
Class: Genetic Information Processing > Folding, sorting and degradation
